Pathway: Brassinosteroid biosynthesis - Arachis duranensis
KEGG pathway adu00905
Organism: Arachis duranensis (Eukaryotes > Plants > Eudicots > Pea family)
The steps and any description are KEGG's general ones. This genome's genes are matched to them by orthology.
Only part of this genome's gene assignments is listed here.
Class: Metabolism > Metabolism of terpenoids and polyketides

Brassinosteroids are a group of plant steroid hormones that regulate growth and development. More than fifty naturally occurring brassinosteroids have been identified in a wide range of plant species. The most abundant and widely occurring brassinosteroids are C28 steroids, and among them brassinolide (BL) is the most biologically active. Plants have multiple pathways for biosynthesis of BL, which are derived from the steroid biosynthetic pathway. Two pathways from campestanol to castasterone (CS), C6 oxidation and the late-C6 oxidation pathways, operate in many plants. Another branching pathway, the early-C22 oxidation pathway, was demonstrated using a brassinosteroid-deficient mutant of Arabidopsis thaliana. Recently, a new shortcut pathway from campesterol to 6-deoxotyphasterol was demonstrated by a functional analysis of cytochrome P450 monooxygenases responsible for brassinosteroid biosynthesis. Thus, at least four pathways are involved in the biosynthesis of CS, and CS is further metabolized to BL by lactonization of the B ring.

Castasterone biosynthesis, plants, campesterol => castasterone (module M00371, complete in this genome):
Step 1: Campesterol => 22alpha-Hydroxy-campesterol. Campesterol + Oxygen + [Reduced NADPH---hemoprotein reductase] <=> 22alpha-Hydroxy-campesterol + [Oxidized NADPH---hemoprotein reductase] + H2O (R07445, EC 1.14.14.178). Catalysed by steroid 22S-hydroxylase: 107487855.
Step 2: 22alpha-Hydroxy-campesterol => (22S)-22-Hydroxycampest-4-en-3-one. 22alpha-Hydroxy-campesterol + [Reduced NADPH---hemoprotein reductase] + Oxygen <=> (22S)-22-Hydroxycampest-4-en-3-one + [Oxidized NADPH---hemoprotein reductase] + 2 H2O (R07446, EC 1.14.19.79). Catalysed by 3beta,22alpha-dihydroxysteroid 3-dehydrogenase: 107457722, 107469471, 107469499.
Step 3: (22S)-22-Hydroxycampest-4-en-3-one => 22alpha-Hydroxy-5alpha-campestan-3-one. (22S)-22-Hydroxycampest-4-en-3-one + NADPH + H+ <=> 22alpha-Hydroxy-5alpha-campestan-3-one + NADP+ (R07447, EC 1.3.1.22). Catalysed by steroid 5-alpha-reductase: 107484826.
Step 4: 22alpha-Hydroxy-5alpha-campestan-3-one => 3-Dehydro-6-deoxoteasterone. 22alpha-Hydroxy-5alpha-campestan-3-one + [Reduced NADPH---hemoprotein reductase] + Oxygen <=> 3-Dehydro-6-deoxoteasterone + [Oxidized NADPH---hemoprotein reductase] + H2O (R07791, EC 1.14.14.147). Catalysed by 3-epi-6-deoxocathasterone 23-monooxygenase: 107488015; 3-epi-6-deoxocathasterone 23-monooxygenase: 107461434, 107464245.
Step 5: 3-Dehydro-6-deoxoteasterone <=> 6-Deoxotyphasterol. Reaction R07473.
Step 6: 6-Deoxotyphasterol => 6-Deoxocastasterone. 6-Deoxotyphasterol + NADPH + H+ + Oxygen <=> 6-Deoxocastasterone + NADP+ + H2O (R07474, EC 1.14.-.-). Catalysed by typhasterol/6-deoxotyphasterol 2alpha-hydroxylase: 107464866.
Step 7: 6-Deoxocastasterone => 6alpha-Hydroxycastasterone. 6-Deoxocastasterone + Oxygen + [Reduced NADPH---hemoprotein reductase] <=> 6alpha-Hydroxycastasterone + H2O + [Oxidized NADPH---hemoprotein reductase] (R07450, EC 1.14.14.179). Catalysed by brassinosteroid 6-oxygenase: 107471377, 107486576.
Step 8: 6alpha-Hydroxycastasterone => Castasterone. 6alpha-Hydroxycastasterone + Oxygen + [Reduced NADPH---hemoprotein reductase] <=> Castasterone + 2 H2O + [Oxidized NADPH---hemoprotein reductase] (R07451, EC 1.14.14.179). Catalysed by brassinosteroid 6-oxygenase: 107471377, 107486576.

Further reactions:
* Campest-4-en-3-one => 5alpha-Campestan-3-one. Campest-4-en-3-one + NADPH + H+ <=> 5alpha-Campestan-3-one + NADP+ (R07429, EC 1.3.1.22). Catalysed by steroid 5-alpha-reductase: 107484826.
* 5alpha-Campestan-3-one => 22alpha-Hydroxy-5alpha-campestan-3-one. 5alpha-Campestan-3-one + Oxygen + [Reduced NADPH---hemoprotein reductase] <=> 22alpha-Hydroxy-5alpha-campestan-3-one + [Oxidized NADPH---hemoprotein reductase] + H2O (R07453, EC 1.14.14.178). Catalysed by steroid 22S-hydroxylase: 107487855.
* 6-Deoxocathasterone => 6-Deoxoteasterone. 6-Deoxocathasterone + Oxygen <=> 6-Deoxoteasterone + H2O (R07448, EC 1.14.-.-). Catalysed by 3-epi-6-deoxocathasterone 23-monooxygenase: 107488015; 3-epi-6-deoxocathasterone 23-monooxygenase: 107461434, 107464245.
* 3-Dehydro-6-deoxoteasterone => 3-Dehydroteasterone. 3-Dehydro-6-deoxoteasterone + 2 Oxygen + 2 [Reduced NADPH---hemoprotein reductase] <=> 3-Dehydroteasterone + 3 H2O + 2 [Oxidized NADPH---hemoprotein reductase] (R07457, EC 1.14.14.179). Catalysed by brassinosteroid 6-oxygenase: 107471377, 107486576.
* Typhasterol => Castasterone. Typhasterol + NADPH + H+ + Oxygen <=> Castasterone + NADP+ + H2O (R07470, EC 1.14.-.-). Catalysed by typhasterol/6-deoxotyphasterol 2alpha-hydroxylase: 107464866.
* Brassinolide <=> 26-Hydroxybrassinolide (R09762, EC 1.14.-.-). Catalysed by PHYB activation tagged suppressor 1: 107469690.
* Castasterone <=> 26-Hydroxycastasterone (R09761, EC 1.14.-.-). Catalysed by PHYB activation tagged suppressor 1: 107469690.
* 6-Deoxoteasterone => Teasterone. 6-Deoxoteasterone + 2 Oxygen + 2 [Reduced NADPH---hemoprotein reductase] <=> Teasterone + 3 H2O + 2 [Oxidized NADPH---hemoprotein reductase] (R07455, EC 1.14.14.179). Catalysed by brassinosteroid 6-oxygenase: 107471377, 107486576.
* 6-Deoxoteasterone <=> 3-Dehydro-6-deoxoteasterone. 6-Deoxoteasterone + [Reduced NADPH---hemoprotein reductase] + Oxygen <=> 3-Dehydro-6-deoxoteasterone + [Oxidized NADPH---hemoprotein reductase] + 2 H2O (R12965, EC 1.14.19.79). Catalysed by 3beta,22alpha-dihydroxysteroid 3-dehydrogenase: 107457722, 107469471, 107469499.
* 3-epi-6-Deoxocathasterone => 6-Deoxotyphasterol. 3-epi-6-Deoxocathasterone + [Reduced NADPH---hemoprotein reductase] + Oxygen <=> 6-Deoxotyphasterol + [Oxidized NADPH---hemoprotein reductase] + H2O (R07792, EC 1.14.14.147). Catalysed by 3-epi-6-deoxocathasterone 23-monooxygenase: 107488015; 3-epi-6-deoxocathasterone 23-monooxygenase: 107461434, 107464245.
* 6-Deoxotyphasterol => Typhasterol. 6-Deoxotyphasterol + 2 Oxygen + 2 [Reduced NADPH---hemoprotein reductase] <=> Typhasterol + 3 H2O + 2 [Oxidized NADPH---hemoprotein reductase] (R07458, EC 1.14.14.179). Catalysed by brassinosteroid 6-oxygenase: 107471377, 107486576.
* Campestanol => 6-Deoxocathasterone. Campestanol + Oxygen + [Reduced NADPH---hemoprotein reductase] <=> 6-Deoxocathasterone + [Oxidized NADPH---hemoprotein reductase] + H2O (R07454, EC 1.14.14.178). Catalysed by steroid 22S-hydroxylase: 107487855.
* 6-Oxocampestanol => Cathasterone. 6-Oxocampestanol + Oxygen + NADPH <=> Cathasterone + NADP+ + H2O (R07430, EC 1.14.13.-). Catalysed by steroid 22S-hydroxylase: 107487855.
* Cathasterone => Teasterone. Cathasterone + Oxygen + Reduced acceptor <=> Teasterone + H2O + Acceptor (R07431, EC 1.14.-.-). Catalysed by 3-epi-6-deoxocathasterone 23-monooxygenase: 107488015; 3-epi-6-deoxocathasterone 23-monooxygenase: 107461434, 107464245.
* Campest-4-en-3-one => (22S)-22-Hydroxycampest-4-en-3-one. Campest-4-en-3-one + Oxygen + [Reduced NADPH---hemoprotein reductase] <=> (22S)-22-Hydroxycampest-4-en-3-one + [Oxidized NADPH---hemoprotein reductase] + H2O (R07452, EC 1.14.14.178). Catalysed by steroid 22S-hydroxylase: 107487855.
* (22S)-22-Hydroxycampest-4-en-3-one => (22R,23R)-22,23-Dihydroxy-campest-4-en-3-one. (22S)-22-Hydroxycampest-4-en-3-one + [Reduced NADPH---hemoprotein reductase] + Oxygen <=> (22R,23R)-22,23-Dihydroxy-campest-4-en-3-one + [Oxidized NADPH---hemoprotein reductase] + H2O (R07787, EC 1.14.14.147). Catalysed by 3-epi-6-deoxocathasterone 23-monooxygenase: 107488015; 3-epi-6-deoxocathasterone 23-monooxygenase: 107461434, 107464245.
* 22alpha-Hydroxy-campesterol => (22R,23R)-22,23-Dihydroxycampesterol. 22alpha-Hydroxy-campesterol + [Reduced NADPH---hemoprotein reductase] + Oxygen <=> (22R,23R)-22,23-Dihydroxycampesterol + [Oxidized NADPH---hemoprotein reductase] + H2O (R07786, EC 1.14.14.147). Catalysed by 3-epi-6-deoxocathasterone 23-monooxygenase: 107488015; 3-epi-6-deoxocathasterone 23-monooxygenase: 107461434, 107464245.

Modules complete in this genome:
* Castasterone biosynthesis, plants, campesterol => castasterone (M00371)
